A KEGG organism pathway
Organism: Novilysobacter luteus (Prokaryotes > Bacteria > other Gammaproteobacteria > Novilysobacter)
Projected from a reference pathway through KEGG orthologs, so not all of it need apply to this organism.

Genes
mfd (LYB30171_01845): Transcription-repair-coupling factor [K03723; EC 5.6.2.4]
uvrA_1 (LYB30171_01112): UvrABC system protein [K03701]
uvrA_2 (LYB30171_01694): UvrABC system protein [K03701]
uvrB (LYB30171_00904): UvrABC system protein [K03702]
uvrC (LYB30171_01280): UvrABC system protein [K03703]

Name of this pathway: Nucleotide excision repair - Novilysobacter luteus
KEGG pathway llz03420
Class: Genetic Information Processing > Replication and repair

Nucleotide excision repair (NER) is a mechanism to recognize and repair bulky DNA damage caused by compounds, environmental carcinogens, and exposure to UV-light. In humans hereditary defects in the NER pathway are linked to at least three diseases: xeroderma pigmentosum (XP), Cockayne syndrome (CS), and trichothiodystrophy (TTD). The repair of damaged DNA involves at least 30 polypeptides within two different sub-pathways of NER known as transcription-coupled repair (TCR-NER) and global genome repair (GGR-NER). TCR refers to the expedited repair of lesions located in the actively transcribed strand of genes by RNA polymerase II (RNAP II). In GGR-NER the first step of damage recognition involves XPC-hHR23B complex together with XPE complex (in prokaryotes, uvrAB complex). The following steps of GGR-NER and TCR-NER are similar.
